Organism: Solanum lycopersicum
Source: TomatoCyc table of 20230103 (computationally predicted pathway/genome database)

Steps:
1. stachyose + H2O => raffinose + α-D-galactopyranose (EC 3.2.1.22)
   enzyme: alkaline α- galactosidase, encoded by Solyc07g065980.3
2. raffinose + H2O => α-D-galactopyranose + sucrose (EC 3.2.1)
   no enzyme is linked to this step in the database
3. α-D-galactopyranose + ATP => H+ + α-D-galactose 1-phosphate + ADP (EC 2.7.1.6)
   enzyme: galactokinase, encoded by Solyc01g058390.3
   follows step 4
4. H+ + α-D-galactose 1-phosphate + UTP => UDP-α-D-galactose + diphosphate (EC 2.7.7.10, 2.7.7.64)
   enzyme: UDP-galactose pyrophosphorylase, encoded by Solyc04g058070.3
   follows step 5
5. UDP-α-D-galactose <=> UDP-α-D-glucose (EC 5.1.3.2)
   enzyme: UDP-glucose 4-epimerase, encoded by Solyc01g058390.3, Solyc08g080570.4, Solyc08g082440.3, Solyc12g055930.3
6. UDP-α-D-glucose + α-D-galactose 1-phosphate => UDP-α-D-galactose + α-D-glucopyranose 1-phosphate (EC 2.7.7.12)
   enzyme: UDP-glucose:α-D-galactose-1-phosphate uridylyltransferase, encoded by Solyc10g050850.2
   follows step 3
7. α-D-glucopyranose 1-phosphate + UTP + H+ <=> UDP-α-D-glucose + diphosphate (EC 2.7.7.64, 2.7.7.9)
   enzyme: UTP—glucose-1-phosphate uridylyltransferase, encoded by Solyc01g081520.3, Solyc02g068530.5, Solyc05g054060.3, Solyc11g011960.2, Solyc04g058070.3
   follows step 5, 3

Genes (11): SIP, Solyc01g058390, Solyc04g058070, Solyc08g080570, Solyc08g082440, Solyc12g055930, Solyc10g050850, Solyc01g081520, Solyc02g068530, Solyc05g054060, Solyc11g011960

The pathway described above is: stachyose degradation

Identifier: PWY-6527
Pathway class: Sugar Degradation
Evidence in the reference record: computational

Summary (from the reference record of this pathway):
Translocation of raffinose and stachyose is pronounced in members of the Cucurbitaceae family. One of the photosynthetic products in Cucurbitaceae is translocated as raffinose and stachyose [PMID 12943544]. Galactose metabolism in fruits is poorly understood as compared to sucrose metabolism, Cucurbitaceae plants are excellent models to elucidate the various pathways of galactose metabolism, particularly those involved in fruit ripening [PMID 16829585]. This pathway describes the degradation of stachyose and raffinose and recruitment of α-D-galactose into the fruit sink where a series of enzymes phosphorylate them. Free galactose is not present in the sink tissues. The raffinose and stachyose oligosaccharides are first subjected to α-galactosidase activity, which release free galactose into the sink tissue. The pathway begins by the hydrolytic removal of α-D-galactose and is translocated into the fruit sink [PMID 16662141].
